# Glyoxylate and dicarboxylate metabolism - Arcanobacterium haemolyticum
KEGG pathway ahe00630
Organism: Arcanobacterium haemolyticum (Prokaryotes > Bacteria > Actinomycetota > Arcanobacterium)
Genes are placed on KEGG's reference pathway by orthology. The organism may not use every step.
Class: Metabolism > Carbohydrate metabolism

Glyoxylate cycle (module M00012, partly present)
Step 1: Acetyl-CoA + Oxaloacetate <=> Citrate. Citrate + CoA <=> Acetyl-CoA + H2O + Oxaloacetate (R00351, EC 2.3.3.1). Catalysed by citrate synthase: Arch_1433.
Step 2: Citrate <=> cis-Aconitate. Citrate <=> cis-Aconitate + H2O (R01325, EC 4.2.1.3). Catalysed by aconitate hydratase A / 2-methylisocitrate dehydratase: Arch_0796.
Step 3: cis-Aconitate <=> Isocitrate. Isocitrate <=> cis-Aconitate + H2O (R01900, EC 4.2.1.3). Catalysed by aconitate hydratase A / 2-methylisocitrate dehydratase: Arch_0796.
Step 4: Isocitrate => Glyoxylate. Reaction R00479. No gene is listed for this step.
Step 5: Acetyl-CoA + Glyoxylate => (S)-Malate. Reaction R00472 or R00473 then R10612. No gene is listed for this step.
Step 6: (S)-Malate <=> Oxaloacetate. (S)-Malate + NAD+ <=> Oxaloacetate + NADH + H+ (R00342, EC 1.1.1.37). Catalysed by malate dehydrogenase: Arch_1287.

Further reactions
  2-Phosphoglycolate => Glycolate. 2-Phosphoglycolate + H2O <=> Glycolate + Orthophosphate (R01334, EC 3.1.3.18). Catalysed by phosphoglycolate phosphatase: Arch_0715.
  Glyoxylate + L-Glutamate => 2-Oxoglutarate + Glycine. Glycine + 2-Oxoglutarate <=> Glyoxylate + L-Glutamate (R00372, EC 2.6.1.-). Catalysed by 2-aminoadipate transaminase: Arch_1812.
  Glyoxylate => Glycine. L-Alanine + Glyoxylate <=> Pyruvate + Glycine (R00369, EC 2.6.1.-). Catalysed by 2-aminoadipate transaminase: Arch_1812.
  Glycine => L-Serine. 5,10-Methylenetetrahydrofolate + Glycine + H2O <=> Tetrahydrofolate + L-Serine (R00945, EC 2.1.2.1). Catalysed by glycine hydroxymethyltransferase: Arch_1276.
  Glycine => Ammonia. Glycine + Tetrahydrofolate + NAD+ <=> 5,10-Methylenetetrahydrofolate + Ammonia + CO2 + NADH + H+ (R01221, EC 1.4.1.27). Catalysed by dihydrolipoyl dehydrogenase: Arch_0736.
  2-Oxoglutarate + Glyoxylate => 2-Hydroxy-3-oxoadipate. 2-Hydroxy-3-oxoadipate + CO2 <=> 2-Oxoglutarate + Glyoxylate (R00474, EC 2.2.1.5). Catalysed by multifunctional 2-oxoglutarate metabolism enzyme: Arch_0346.
  L-Glutamate => L-Glutamine. ATP + L-Glutamate + Ammonia <=> ADP + Orthophosphate + L-Glutamine (R00253, EC 6.3.1.2). Catalysed by glutamine synthetase: Arch_0729, Arch_0732.
  4-Hydroxy-2-oxoglutarate <=> Pyruvate + Glyoxylate (R00470, EC 4.1.3.42). Catalysed by 2-dehydro-3-deoxyphosphogluconate aldolase / (4S)-4-hydroxy-2-oxoglutarate aldolase: Arch_0438.
  N-Formylderivatives => Formate. 10-Formyltetrahydrofolate + H2O <=> Formate + Tetrahydrofolate (R00944, EC 3.5.1.10). Catalysed by formyltetrahydrofolate deformylase: Arch_1277.

Compounds on the reference map, across all species
Oxygen; CO2; Ammonia; Pyruvate; Acetyl-CoA; L-Glutamate; 2-Oxoglutarate; Hydrogen peroxide; Acetate; Oxaloacetate; Glycine; Succinate; Glyoxylate; L-Aspartate; Formate; L-Glutamine; L-Serine; Succinyl-CoA; Propanoyl-CoA; Glycerone phosphate; Butanoyl-CoA; (S)-Malate; Citrate; Glycolate; Hydroxypyruvate; 3-Phospho-D-glycerate; Oxalate; D-Glycerate; Glycolaldehyde; Isocitrate; Oxalyl-CoA; Acetoacetyl-CoA; cis-Aconitate; meso-Tartaric acid; 2-Phospho-D-glycerate; (S)-Methylmalonyl-CoA; Formyl-CoA; Crotonoyl-CoA; Pentanoyl-CoA; (R,R)-Tartaric acid; Dihydroxyfumarate; 2-Phosphoglycolate; 4-Hydroxy-2-oxoglutarate; 2-Hydroxy-3-oxopropanoate; D-Ribulose 1,5-bisphosphate; (R)-Methylmalonyl-CoA; Ethylene glycol; Mesaconate; 3-Ethylmalate; 3-Oxalomalate; 3-Propylmalate; Formyl phosphate; 2-Hydroxy-3-oxoadipate; 2-Hydroxy-3-oxosuccinate; trans-2,3-Epoxysuccinate; (R)-3-Hydroxybutanoyl-CoA; L-threo-3-Methylaspartate; L-Malyl-CoA; Iminoaspartate; L-erythro-3-Methylmalyl-CoA; 2-Methylfumaryl-CoA; N-Formylderivatives; (2S)-Ethylmalonyl-CoA; (2S)-Methylsuccinyl-CoA; D-erythro-3-Hydroxyaspartate; (2R)-Ethylmalonyl-CoA; D-Ribulose 1-phosphate

Related pathways
  Glycolysis / Gluconeogenesis; Citrate cycle (TCA cycle); Pentose phosphate pathway; Purine metabolism; Alanine, aspartate and glutamate metabolism; Glycine, serine and threonine metabolism; Cysteine and methionine metabolism; Pyruvate metabolism; Carbon fixation by Calvin cycle; Nitrogen metabolism
